Type IV secretion system in Thermococcus kodakarensis KOD1

Genome GCF_000009965.1 (Euryarchaeota); 1 of 18 orthologous groups present.

- VirB11, Type IV secretion system ATPase VirB11/Archaellum biosynthesis ATPase ArlI/FlaI (COG0630): TK_RS00250 (WP_011249003.1, 540 aa), TK_RS07735 (WP_011250500.1, 193 aa)
Not found in this genome: VirB1 (COG6031), VirB2 (COG3838), VirB3 (COG3702), VirB4 (COG3451), VirB5 (COG6032), VirB6 (COG3704), VirB7 (COG6033), VirB8 (COG3736), VirB9 (COG3504), VirB10 (COG2948), VirD2 (COG3843), VirD4 (COG3505), VirJ (COG3946), TraF (COG4959), TrbD (COG5268), TrbF (COG3701), TrbL (COG3846)
